S-adenosyl-L-methionine biosynthesis in Paenibacillus uliginis N3/975

Class: Amino-acid biosynthesis. Proteins placed by automatic annotation (unreviewed entries).

Sub-pathway: S-adenosyl-L-methionine from L-methionine
Step 1 of 1: methionine adenosyltransferase (EC 2.5.1.6). Genes: metK (SAMN05661091_0333, A0A1X7GB87)
  L-methionine + ATP + H2O = S-adenosyl-L-methionine + phosphate + diphosphate [RHEA:21080]
